MapMan bin: Protein homeostasis > protein quality control > smallHsp holdase chaperone activities > class-M-I protein
Species: Arabidopsis thaliana
Database: MapMan bin assignment (MapMan store resource 532)
Identifier: 19.1.8.8
Parent bin: Protein homeostasis > protein quality control > smallHsp holdase chaperone activities

Genes assigned to this bin (2):
- AT5G51440 (HSP20-like chaperones superfamily protein)
- HSP23.6-MITO (mitochondrion-localized small heat shock protein 23.6)
